Pathway: Fructose and mannose metabolism - Empedobacter brevis
KEGG pathway ebv00051
Organism: Empedobacter brevis (Prokaryotes > Bacteria > Bacteroidota > Empedobacter)
Derived from the reference map by orthology, which does not show that the pathway is active here.
Class: Metabolism > Carbohydrate metabolism

## GDP-Man biosynthesis, Fru-6P => GDP-Man (module M01000, complete in this genome)
(1) D-Fructose 6-phosphate <=> D-Mannose 6-phosphate. D-Mannose 6-phosphate <=> D-Fructose 6-phosphate (R00772, EC 5.3.1.8). Catalysed by mannose-6-phosphate isomerase: F0358_04110.
(2) D-Mannose 6-phosphate <=> D-Mannose 1-phosphate (R01818, EC 5.4.2.8). Catalysed by phosphomannomutase: glmM (F0358_02115).
(3) D-Mannose 1-phosphate => GDP-mannose. GTP + D-Mannose 1-phosphate <=> Diphosphate + GDP-mannose (R00885, EC 2.7.7.13). Catalysed by mannose-1-phosphate guanylyltransferase: F0358_03010, F0358_04250.

## Further reactions
  D-Fructose 6-phosphate => D-Fructose 1,6-bisphosphate. ATP + D-Fructose 6-phosphate <=> ADP + D-Fructose 1,6-bisphosphate (R00756, EC 2.7.1.11). Catalysed by 6-phosphofructokinase 1: pfkA (F0358_11030).
  D-Fructose 1,6-bisphosphate => D-Fructose 6-phosphate. D-Fructose 1,6-bisphosphate + H2O <=> D-Fructose 6-phosphate + Orthophosphate (R00762, EC 3.1.3.11). Catalysed by fructose-1,6-bisphosphatase I: F0358_03610.
  D-Fructose 1,6-bisphosphate <=> D-Glyceraldehyde 3-phosphate. D-Fructose 1,6-bisphosphate <=> Glycerone phosphate + D-Glyceraldehyde 3-phosphate (R01068, EC 4.1.2.13). Catalysed by fructose-bisphosphate aldolase, class II: fbaA (F0358_07805).
  D-Glyceraldehyde 3-phosphate <=> Glycerone phosphate (R01015, EC 5.3.1.1). Catalysed by triosephosphate isomerase (TIM): F0358_01565.
  D-Fructose 1-phosphate <=> Glycerone phosphate + D-Glyceraldehyde (R02568, EC 4.1.2.13). Catalysed by fructose-bisphosphate aldolase, class II: fbaA.
  D-Allose 6-phosphate <=> D-Allulose 6-phosphate (R09030, EC 5.3.1.6). Catalysed by ribose 5-phosphate isomerase B: rpiB (F0358_04555).

## Modules complete in this genome
  GDP-Man biosynthesis, Fru-6P => GDP-Man (M01000)
